D-tagatose 6-phosphate degradation in Hungatella hathewayi WAL-18680

Class: Carbohydrate metabolism. Proteins placed by automatic annotation (unreviewed entries).

Sub-pathway: D-glyceraldehyde 3-phosphate and glycerone phosphate from D-tagatose 6-phosphate
Step 1 of 2: tagatose-6-phosphate kinase (EC 2.7.1.144). Genes: rbsK (HMPREF9473_00271, G5I9T1), HMPREF9473_01932 (G5IEK5)
  D-tagatofuranose 6-phosphate + ATP = D-tagatofuranose 1,6-bisphosphate + ADP + H(+) [RHEA:12420]
